Riboflavin biosynthesis in Candidatus Methanobinarius endosymbioticus

Class: Cofactor biosynthesis. Proteins placed by automatic annotation (unreviewed entries).

Sub-pathway: 2-hydroxy-3-oxobutyl phosphate from D-ribulose 5-phosphate
Step 1 of 1: 3,4-dihydroxy-2-butanone-4-phosphate synthase (EC 4.1.99.12). Genes: ribB (ALNOE001_12800, A0A366MBP4)
  D-ribulose 5-phosphate = (2S)-2-hydroxy-3-oxobutyl phosphate + formate + H(+) [RHEA:18457]

Sub-pathway: riboflavin from 2-hydroxy-3-oxobutyl phosphate and 5-amino-6-(D-ribitylamino)uracil
Step 1 of 2: 6,7-dimethyl-8-ribityllumazine synthase (EC 2.5.1.78). Genes: ribH (ALNOE001_15080, A0A366MBB8)
  (2S)-2-hydroxy-3-oxobutyl phosphate + 5-amino-6-(D-ribitylamino)uracil = 6,7-dimethyl-8-(1-D-ribityl)lumazine + phosphate + 2 H2O + H(+) [RHEA:26152]
Step 2 of 2: riboflavin synthase (EC 2.5.1.9). Genes: ribC (ALNOE001_17730, A0A366M8N6)
  2 6,7-dimethyl-8-(1-D-ribityl)lumazine + H(+) = 5-amino-6-(D-ribitylamino)uracil + riboflavin [RHEA:20772]

Not placed at a step:
Member: 2,5-diamino-6-(ribosylamino)-4(3H)-pyrimidinone 5'-phosphate reductase (EC 1.1.1.302). Genes: arfC (ALNOE001_02710, A0A366MDL1)
  2,5-diamino-6-(1-D-ribitylamino)pyrimidin-4(3H)-one 5'-phosphate + NAD(+) = 2,5-diamino-6-(1-D-ribosylamino)pyrimidin-4(3H)-one 5'-phosphate + NADH + H(+) [RHEA:27274]
  2,5-diamino-6-(1-D-ribitylamino)pyrimidin-4(3H)-one 5'-phosphate + NADP(+) = 2,5-diamino-6-(1-D-ribosylamino)pyrimidin-4(3H)-one 5'-phosphate + NADPH + H(+) [RHEA:27278]
